Pathway: Biotin metabolism - Alpha proteobacterium HIMB5
KEGG pathway apm00780
Organism: Alpha proteobacterium HIMB5 (Prokaryotes > Bacteria > Alphaproteobacteria > unclassified Pelagibacteraceae)
Genes are placed on KEGG's reference pathway by orthology. The organism may not use every step.
Class: Metabolism > Metabolism of cofactors and vitamins

Biotin (vitamin H or vitamin B7) is the essential cofactor of biotin-dependent carboxylases, such as pyruvate carboxylase and acetyl-CoA carboxylase. Mammals cannot synthesize biotin, while in bacteria, fungi, and plants it is synthesized from pimelate thioester through different pathways. In E. coli and many organisms, pimelate thioester is derived from malonyl-ACP. The pathway starts with the methylation to malonyl-ACP methyl ester, followed by the fatty acid chain elongation cycle to form pimeloyl-ACP methyl ester, which is then demethylated to form pimeloyl-ACP. Pimeloyl-ACP is converted to biotin through the final four steps in the biotin bicyclic ring assembly, which are conserved among biotin-producing organisms. In B. subtilis, biotin is derived from pimeloyl-ACP formed by oxidative cleavage of long-chain acyl-ACPs. Some bacteria synthesize biotin from pimeloyl-CoA derived from pimelate. Biotin is covalently attached to biotin-dependent carboxylase by biotin protein ligase, also known as holocarboxylase synthase in mammals, to form an active holocarboxylase. After degradation of the biotinylated carboxylase into biocytin, it is further degraded by biotinidase to release free biotin, which is recycled in holocarboxylase synthesis. Biotin is catabolized by beta-oxidation of the valeric acid side chain or oxidation of sulfur in the heterocyclic ring.

Pimeloyl-ACP biosynthesis, BioC-BioH pathway, malonyl-ACP => pimeloyl-ACP (module M00572, partly present)
1) Malonyl-[acyl-carrier protein] => Malonyl-[acp] methyl ester. Reaction R09543. No gene is listed for this step.
2) Malonyl-[acp] methyl ester => 3-Ketoglutaryl-[acp] methyl ester. Malonyl-[acp] methyl ester + Malonyl-[acyl-carrier protein] <=> 3-Ketoglutaryl-[acp] methyl ester + CO2 + Acyl-carrier protein (R10115, EC 2.3.1.41). Catalysed by 3-oxoacyl-[acyl-carrier-protein] synthase I: HIMB5_00013210.
3) 3-Ketoglutaryl-[acp] methyl ester => 3-Hydroxyglutaryl-[acp] methyl ester. 3-Ketoglutaryl-[acp] methyl ester + NADPH + H+ <=> 3-Hydroxyglutaryl-[acp] methyl ester + NADP+ (R10116, EC 1.1.1.100). Catalysed by 3-oxoacyl-[acyl-carrier protein] reductase: HIMB5_00002900.
4) 3-Hydroxyglutaryl-[acp] methyl ester => Enoylglutaryl-[acp] methyl ester. 3-Hydroxyglutaryl-[acp] methyl ester <=> Enoylglutaryl-[acp] methyl ester + H2O (R10117, EC 4.2.1.59). Catalysed by 3-hydroxyacyl-[acyl-carrier-protein] dehydratase: HIMB5_00005720.
5) Enoylglutaryl-[acp] methyl ester => Glutaryl-[acp] methyl ester. Enoylglutaryl-[acp] methyl ester + NADPH + H+ <=> Glutaryl-[acp] methyl ester + NADP+ (R10118, EC 1.3.1.10). Catalysed by enoyl-[acyl-carrier protein] reductase I: HIMB5_00013220.
6) Glutaryl-[acp] methyl ester => 3-Ketopimeloyl-[acp] methyl ester. Glutaryl-[acp] methyl ester + Malonyl-[acyl-carrier protein] <=> 3-Ketopimeloyl-[acp] methyl ester + CO2 + Acyl-carrier protein (R10119, EC 2.3.1.41). Catalysed by 3-oxoacyl-[acyl-carrier-protein] synthase I: HIMB5_00013210.
7) 3-Ketopimeloyl-[acp] methyl ester => 3-Hydroxypimeloyl-[acp] methyl ester. 3-Ketopimeloyl-[acp] methyl ester + NADPH + H+ <=> 3-Hydroxypimeloyl-[acp] methyl ester + NADP+ (R10120, EC 1.1.1.100). Catalysed by 3-oxoacyl-[acyl-carrier protein] reductase: HIMB5_00002900.
8) 3-Hydroxypimeloyl-[acp] methyl ester => Enoylpimeloyl-[acp] methyl ester. 3-Hydroxypimeloyl-[acp] methyl ester <=> Enoylpimeloyl-[acp] methyl ester + H2O (R10121, EC 4.2.1.59). Catalysed by 3-hydroxyacyl-[acyl-carrier-protein] dehydratase: HIMB5_00005720.
9) Enoylpimeloyl-[acp] methyl ester => Pimeloyl-[acyl-carrier protein] methyl ester. Enoylpimeloyl-[acp] methyl ester + NADPH + H+ <=> Pimeloyl-[acyl-carrier protein] methyl ester + NADP+ (R10122, EC 1.3.1.10). Catalysed by enoyl-[acyl-carrier protein] reductase I: HIMB5_00013220.
10) Pimeloyl-[acyl-carrier protein] methyl ester => Pimeloyl-[acyl-carrier protein]. Reaction R09725. No gene is listed for this step.

Further reactions
* Biotin => Biotinyl-5'-AMP. ATP + Biotin <=> Diphosphate + Biotinyl-5'-AMP (R01074, EC 6.3.4.15). Catalysed by BirA family transcriptional regulator, biotin operon repressor / biotin---[acetyl-CoA-carboxylase] ligase: HIMB5_00005550.
* Biotinyl-5'-AMP => Holo-[carboxylase]. Biotinyl-5'-AMP + Apo-[carboxylase] <=> AMP + Holo-[carboxylase] (R05145, EC 6.3.4.15). Catalysed by BirA family transcriptional regulator, biotin operon repressor / biotin---[acetyl-CoA-carboxylase] ligase: HIMB5_00005550.

Compounds on the reference map, across all species
L-Lysine; Urea; Biotin; 7,8-Diaminononanoate; Pimeloyl-CoA; 8-Amino-7-oxononanoate; Malonyl-[acyl-carrier protein]; Biotinyl-CoA; Dethiobiotin; Pimelate; Biocytin; Biotinyl-5'-AMP; Holo-[carboxylase]; Malonyl-[acp] methyl ester; Pimeloyl-[acyl-carrier protein]; Pimeloyl-[acyl-carrier protein] methyl ester; 3-Ketoglutaryl-[acp] methyl ester; 3-Hydroxyglutaryl-[acp] methyl ester; Enoylglutaryl-[acp] methyl ester; Glutaryl-[acp] methyl ester; 3-Ketopimeloyl-[acp] methyl ester; 3-Hydroxypimeloyl-[acp] methyl ester; Enoylpimeloyl-[acp] methyl ester; Bisnorbiotin; Tetranorbiotin; Biotin sulfoxide; Biotin sulfone; Long-chain acyl-[acyl-carrier protein]; 8-Amino-7-(carboxyamino)nonanoate

Related pathways
* Fatty acid biosynthesis; Lysine degradation
